7,8-dihydroneopterin triphosphate biosynthesis in Actinopolyspora mortivallis

Class: Cofactor biosynthesis. Proteins placed by automatic annotation (unreviewed entries).

Sub-pathway: 7,8-dihydroneopterin triphosphate from GTP
Step 1 of 1: GTP cyclohydrolase I (EC 3.5.4.16). Genes: folE (CEP50_15680, A0A2T0GTH2)
  GTP + H2O = 7,8-dihydroneopterin 3'-triphosphate + formate + H(+) [RHEA:17473]
